Solute transport > porins > outer membrane porin (OEP37)
Erigeron canadensis, MapMan bin assignment (PLAZA 5.0)

Identifier: 24.4.5
Parent bin: Solute transport > porins

Genes assigned to this bin (1):
- ECA232G4673
